Pyridoxine 5'-phosphate biosynthesis in Providencia stuartii

Class: Cofactor biosynthesis. Proteins placed by automatic annotation (unreviewed entries).

Sub-pathway: pyridoxine 5'-phosphate from D-erythrose 4-phosphate
Step 1 of 5: erythrose-4-phosphate dehydrogenase (EC 1.2.1.72). Genes: gapA (A3Q29_02855, A0A1S1HRG0)
  D-erythrose 4-phosphate + NAD(+) + H2O = 4-phospho-D-erythronate + NADH + 2 H(+) [RHEA:12056]
Step 2 of 5: 4-phosphoerythronate dehydrogenase (EC 1.1.1.290). Genes: pdxB (A3Q29_07365, A0A1S1HN33)
  4-phospho-D-erythronate + NAD(+) = (R)-3-hydroxy-2-oxo-4-phosphooxybutanoate + NADH + H(+) [RHEA:18829]
Step 3 of 5: phosphoserine transaminase (EC 2.6.1.52). Genes: serC (A3Q29_00900, A0A1S1HX44)
  O-phospho-L-serine + 2-oxoglutarate = 3-phosphooxypyruvate + L-glutamate [RHEA:14329]
  4-(phosphooxy)-L-threonine + 2-oxoglutarate = (R)-3-hydroxy-2-oxo-4-phosphooxybutanoate + L-glutamate [RHEA:16573]
Step 4 of 5: 4-hydroxythreonine-4-phosphate dehydrogenase (EC 1.1.1.262). Genes: pdxA (A3Q29_05555, A0A1S1HNK6)
  4-(phosphooxy)-L-threonine + NAD(+) = 3-amino-2-oxopropyl phosphate + CO2 + NADH [RHEA:32275]
Step 5 of 5: pyridoxine 5'-phosphate synthase (EC 2.6.99.2). Genes: pdxJ (A3Q29_11475, A0A1S1HJD5)
  3-amino-2-oxopropyl phosphate + 1-deoxy-D-xylulose 5-phosphate = pyridoxine 5'-phosphate + phosphate + 2 H2O + H(+) [RHEA:15265]
